A KEGG organism pathway
Organism: Brucella pseudogrignonensis (Prokaryotes > Bacteria > Alphaproteobacteria > Brucella)
The steps and any description are KEGG's general ones. This genome's genes are matched to them by orthology.

Reaction sequence 1 (genes listed for only part of it):
(1) Nitrate <=> Nitrite. Nitrite + Acceptor + H2O <=> Nitrate + Reduced acceptor (R00798, EC 1.7.99.-). Catalysed by nitrate reductase / nitrite oxidoreductase, alpha subunit: A8A54_10745; nitrate reductase / nitrite oxidoreductase, beta subunit: A8A54_10740; nitrate reductase gamma subunit: A8A54_10730.
(2) Nitrite => Nitric oxide. Nitric oxide + H2O + Ferricytochrome c <=> Nitrite + Ferrocytochrome c + H+ (R00783, EC 1.7.2.1). Catalysed by nitrite reductase (NO-forming): A8A54_10820. Alternatively: Nitric oxide + H2O + Oxidized azurin <=> Nitrite + Reduced azurin + H+ (R00785, EC 1.7.2.1). Catalysed by nitrite reductase (NO-forming): A8A54_10820.
(3) Nitric oxide => Nitrous oxide. 2 Nitric oxide + 2 Ferrocytochrome c + 2 H+ <=> Nitrous oxide + 2 Ferricytochrome c + H2O (R00294, EC 1.7.2.5). Catalysed by nitric oxide reductase subunit C: A8A54_10775; nitric oxide reductase subunit B: A8A54_10770.
(4) Nitrous oxide => Nitrogen. Reaction R02804. No gene is listed for this step.

Further reactions:
Nitrate => Nitrite. Nitrate + Hydroquinone <=> Nitrite + Quinone + H2O (R09497, EC 1.7.5.1). Catalysed by nitrate reductase / nitrite oxidoreductase, alpha subunit: A8A54_10745; nitrate reductase / nitrite oxidoreductase, beta subunit: A8A54_10740; nitrate reductase gamma subunit: A8A54_10730.
Ammonia => L-Glutamine. ATP + L-Glutamate + Ammonia <=> ADP + Orthophosphate + L-Glutamine (R00253, EC 6.3.1.2). Catalysed by glutamine synthetase: A8A54_04635, A8A54_12465, A8A54_15100, A8A54_23255.
L-Glutamate <=> Ammonia. L-Glutamate + NAD+ + H2O <=> 2-Oxoglutarate + Ammonia + NADH + H+ (R00243, EC 1.4.1.2). Catalysed by glutamate dehydrogenase: A8A54_09255.
L-Glutamate <=> Ammonia. L-Glutamate + NADP+ + H2O <=> 2-Oxoglutarate + Ammonia + NADPH + H+ (R00248, EC 1.4.1.13, 1.4.1.4). Catalysed by glutamate dehydrogenase (NADP+): A8A54_00840; glutamate synthase (NADPH) large chain: A8A54_11370; glutamate synthase (NADPH) small chain: gltD (A8A54_11375).
L-Glutamine => L-Glutamate. 2 L-Glutamate + NADP+ <=> L-Glutamine + 2-Oxoglutarate + NADPH + H+ (R00114, EC 1.4.1.13). Catalysed by glutamate synthase (NADPH) large chain: A8A54_11370; glutamate synthase (NADPH) small chain: gltD.
CO2 => HCO3-. HCO3- + H+ <=> CO2 + H2O (R10092, EC 4.2.1.1). Catalysed by carbonic anhydrase: A8A54_09305, A8A54_10795; carbonic anhydrase: A8A54_05895.
2-Nitropropane => Nitrite. Ethylnitronate + Oxygen + Reduced FMN <=> Acetaldehyde + Nitrite + FMN + H2O (R00025, EC 1.13.12.16). Catalysed by nitronate monooxygenase: A8A54_15380, A8A54_19515.

Other genes on the map:
A8A54_10750: MFS transporter [K02575]

Compounds on the reference map, across all species:
Oxygen; CO2; Ammonia; L-Glutamate; Formate; L-Glutamine; Nitrite; Carbamoyl phosphate; Hydroxylamine; Nitrate; HCO3-; Formamide; Nitric oxide; Nitrogen; Nitrile; Nitrous oxide; Cyanate; Carbamate; Hydrazine; Nitroalkane

The pathway described above: Nitrogen metabolism - Brucella pseudogrignonensis
KEGG pathway ops00910
Class: Metabolism > Energy metabolism

The biological process of the nitrogen cycle is a complex interplay among different microorganisms catalyzing different reactions, where nitrogen is found in various oxidation states ranging from +5 in nitrate to -3 in ammonia. The core nitrogen cycle involves four reduction pathways and two oxidation pathways. Nitrogen fixation is the process of reducing atmospheric molecular nitrogen to ammonia, a biologically useful reduced form incorporated into amino acids and other vital compounds. The ability of fixing atmospheric nitrogen by the nitrogenase enzyme complex is present in restricted prokaryotes (diazotrophs). The other reduction pathways are assimilatory nitrate reduction and dissimilatory nitrate reduction both for conversion to ammonia, and denitrification. Denitrification is a respiration in which nitrate or nitrite is reduced as a terminal electron acceptor under low oxygen or anoxic conditions, producing gaseous nitrogen compounds (N2, NO and N2O) to the atmosphere. The two oxidation pathways are nitrification and anaerobic ammonium oxidation (anammox). Nitrification is the oxidation of ammonia (NH3) with oxygen into nitrite followed by the oxidation of nitrite into nitrate. The first step is performed by ammonia-oxidizing microorganisms (e.g., Nitrosomonas and Nitrosococcus) and the second step by nitrite-oxidizing microorganisms (e.g., Nitrobacter). Anammox is a biochemical process of oxidizing ammonium (NH4+) into dinitrogen gas (N2) using nitrite as an electron acceptor. It occurs in the anammoxosome, a membrane bound compartment inside the cytoplasm, of anammox bacteria (e.g., Planctomycetes).

Related pathways:
Arginine biosynthesis; Alanine, aspartate and glutamate metabolism; Cyanoamino acid metabolism; Glyoxylate and dicarboxylate metabolism; Methane metabolism; Other carbon fixation pathways
